Organism: Glycine soja

Inferred computationally, by protein orthology, from the curated rice pathway; names of forms and residue numbers follow that pathway's proteins.

Steps (the source gives no order):

1. ornithine aminotransferase
Equation: L-Orn + 2OG -> L-Glu5S + L-Glu
Compartment: cytosol
Enzyme or catalyst: Homologues of aminotransferase (LOC_OS03G44150), L-ornithine transaminase activity (EC 2.6.1.13)
Where:
  L-Orn = L-ornithinium(1+)
  2OG = 2-oxoglutarate(2-)
  L-Glu5S = L-glutamic 5-semialdehyde zwitterion
  L-Glu = L-glutamate(1-)
  Homologues of aminotransferase (LOC_OS03G44150) = any of LOC114421575, LOC114412775
Follows, from another pathway: arginase; glutamate-5-semialdehyde dehydrogenase

2. pyrroline-5-carboxylate reductase
Equation: 1PYR-5COOH + NAD(P)H + H+ -> L-Pro + NAD(P)+
Compartment: cytosol
Enzyme or catalyst: Homologues of pyrroline-5-carboxylate reductase (LOC_OS01G71990.1), pyrroline-5-carboxylate reductase activity (EC 1.5.1.2)
Where:
  1PYR-5COOH = (S)-1-pyrroline-5-carboxylate
  NAD(P)H = any of NADH, NADPH
  L-Pro = L-proline zwitterion
  NAD(P)+ = any of NAD+, NADP+
  Homologues of pyrroline-5-carboxylate reductase (LOC_OS01G71990.1) = any of LOC114400782, LOC114406647

Genes (4): LOC114400782, LOC114406647, LOC114412775, LOC114421575

Pathway: Proline biosynthesis V (from arginine)
Plant Reactome R-GSO-1119318; GO: L-proline biosynthetic process (GO:0055129)

Parent pathway: Amino acid biosynthesis